Protein translocation > peroxisome > importomer translocation system > receptor export system
Spirodela polyrhiza, MapMan bin assignment (PLAZA 5.0)

Identifier: 23.4.1.5
Parent bin: Protein translocation > peroxisome > importomer translocation system
Child terms with annotated genes: Protein translocation > peroxisome > importomer translocation system > receptor export system > Pex1-Pex6 subcomplex (2); Protein translocation > peroxisome > importomer translocation system > receptor export system > PEX1-PEX6 membrane anchor component PEX26 (1)

Protein translocation > peroxisome > importomer translocation system > receptor export system > Pex1-Pex6 subcomplex (2):
- Spipo13G0051300
- Spipo8G0021800

Protein translocation > peroxisome > importomer translocation system > receptor export system > PEX1-PEX6 membrane anchor component PEX26 (1):
Spipo6G0030800
